L-methionine biosynthesis via salvage pathway in Thalassovita litoralis

Class: Amino-acid biosynthesis. Proteins placed by automatic annotation (unreviewed entries).

Sub-pathway: S-methyl-5-thio-alpha-D-ribose 1-phosphate from S-methyl-5'-thioadenosine (phosphorylase route)
Step 1 of 1: S-methyl-5'-thioadenosine phosphorylase (EC 2.4.2.28). Genes: mtnP (SAMN06265173_12224, A0A521F230)
  S-methyl-5'-thioadenosine + phosphate = 5-(methylsulfanyl)-alpha-D-ribose 1-phosphate + adenine [RHEA:11852]
